Peptidoglycan biosynthesis in Silicimonas algicola

Class: Cell wall biogenesis. Proteins placed by automatic annotation (unreviewed entries).

Member: D-alanine--D-alanine ligase (EC 6.3.2.4). Genes: ddl (C8D95_103135, A0A316G7H3)
  2 D-alanine + ATP = D-alanyl-D-alanine + ADP + phosphate + H(+) [RHEA:11224]
Member: UDP-N-acetylmuramate dehydrogenase (EC 1.3.1.98). Genes: murB (C8D95_103134, A0A316GB54)
  UDP-N-acetyl-alpha-D-muramate + NADP(+) = UDP-N-acetyl-3-O-(1-carboxyvinyl)-alpha-D-glucosamine + NADPH + H(+) [RHEA:12248]
Member: glutamate racemase (EC 5.1.1.3). Genes: murI (C8D95_103150, A0A316GA80)
  L-glutamate = D-glutamate [RHEA:12813]
Member: UDP-N-acetylmuramoyl-L-alanine--D-glutamate ligase (EC 6.3.2.9). Genes: murD (C8D95_101525, A0A316GH44)
  UDP-N-acetyl-alpha-D-muramoyl-L-alanine + D-glutamate + ATP = UDP-N-acetyl-alpha-D-muramoyl-L-alanyl-D-glutamate + ADP + phosphate + H(+) [RHEA:16429]
Member: UDP-N-acetylglucosamine 1-carboxyvinyltransferase (EC 2.5.1.7). Genes: murA (C8D95_10856, A0A316G2U7)
  phosphoenolpyruvate + UDP-N-acetyl-alpha-D-glucosamine = UDP-N-acetyl-3-O-(1-carboxyvinyl)-alpha-D-glucosamine + phosphate [RHEA:18681]
Member: UDP-N-acetylmuramate--L-alanine ligase (EC 6.3.2.8). Genes: murC (C8D95_112120, A0A316FZR2)
  UDP-N-acetyl-alpha-D-muramate + L-alanine + ATP = UDP-N-acetyl-alpha-D-muramoyl-L-alanine + ADP + phosphate + H(+) [RHEA:23372]
Member: UDP-N-acetylmuramoyl-L-alanyl-D-glutamate--2,6-diaminopimelate ligase (EC 6.3.2.13). Genes: murE (C8D95_101521, A0A316GFH1)
  UDP-N-acetyl-alpha-D-muramoyl-L-alanyl-D-glutamate + meso-2,6-diaminopimelate + ATP = UDP-N-acetyl-alpha-D-muramoyl-L-alanyl-gamma-D-glutamyl-meso-2,6-diaminopimelate + ADP + phosphate + H(+) [RHEA:23676]
Member: peptidoglycan glycosyltransferase (EC 2.4.99.28). Genes: mtgA (C8D95_110163, A0A316G1Z0), mrdB (C8D95_105286, A0A316G5K8), C8D95_105255 (A0A316G5Q3), C8D95_10326 (A0A316G998)
  [GlcNAc-(1->4)-Mur2Ac(oyl-L-Ala-gamma-D-Glu-L-Lys-D-Ala-D-Ala)](n)-di-trans,octa-cis-undecaprenyl diphosphate + beta-D-GlcNAc-(1->4)-Mur2Ac(oyl-L-Ala-gamma-D-Glu-L-Lys-D-Ala-D-Ala)-di-trans,octa-cis-undecaprenyl diphosphate = [GlcNAc-(1->4)-Mur2Ac(oyl-L-Ala-gamma-D-Glu-L-Lys-D-Ala-D-Ala)](n+1)-di-trans,octa-cis-undecaprenyl diphosphate + di-trans,octa-cis-undecaprenyl diphosphate + H(+) [RHEA:23708]
Member: UDP-N-acetylmuramoyl-tripeptide--D-alanyl-D-alanine ligase (EC 6.3.2.10). Genes: murF (C8D95_101522, A0A316GUG4)
  D-alanyl-D-alanine + UDP-N-acetyl-alpha-D-muramoyl-L-alanyl-gamma-D-glutamyl-meso-2,6-diaminopimelate + ATP = UDP-N-acetyl-alpha-D-muramoyl-L-alanyl-gamma-D-glutamyl-meso-2,6-diaminopimeloyl-D-alanyl-D-alanine + ADP + phosphate + H(+) [RHEA:28374]
Member: phospho-N-acetylmuramoyl-pentapeptide-transferase (EC 2.7.8.13). Genes: mraY (C8D95_101523, A0A316GCP6)
  UDP-N-acetyl-alpha-D-muramoyl-L-alanyl-gamma-D-glutamyl-meso-2,6-diaminopimeloyl-D-alanyl-D-alanine + di-trans,octa-cis-undecaprenyl phosphate = di-trans,octa-cis-undecaprenyl diphospho-N-acetyl-alpha-D-muramoyl-L-alanyl-D-glutamyl-meso-2,6-diaminopimeloyl-D-alanyl-D-alanine + UMP [RHEA:28386]
Member: undecaprenyldiphospho-muramoylpentapeptide beta-N-acetylglucosaminyltransferase (EC 2.4.1.227). Genes: murG (C8D95_112119, A0A316G2V3)
  di-trans,octa-cis-undecaprenyl diphospho-N-acetyl-alpha-D-muramoyl-L-alanyl-D-glutamyl-meso-2,6-diaminopimeloyl-D-alanyl-D-alanine + UDP-N-acetyl-alpha-D-glucosamine = di-trans,octa-cis-undecaprenyl diphospho-[N-acetyl-alpha-D-glucosaminyl-(1->4)]-N-acetyl-alpha-D-muramoyl-L-alanyl-D-glutamyl-meso-2,6-diaminopimeloyl-D-alanyl-D-alanine + UDP + H(+) [RHEA:31227]
Other members. Genes: C8D95_11159 (A0A316G0Z2), C8D95_110102 (A0A316G4V8), C8D95_10832 (A0A316G5E2), C8D95_104161 (A0A316G6B2), C8D95_104163 (A0A316G6B7), C8D95_10313 (A0A316G804), C8D95_102522 (A0A316GB80), murJ (C8D95_101332, A0A316GC78), C8D95_101301 (A0A316GTW0)
